Valine, leucine and isoleucine degradation in Paracoccus solventivorans DSM 6637
Subsystem of EMBL GEMs Paracoccus solventivorans DSM 6637, a genome-scale metabolic model of Paracoccus solventivorans DSM 6637. It holds 5 reactions and 3 genes.
The model file names no subsystems; reactions are grouped by the subsystem or pathway that their identifiers have in BiGG, VMH, KEGG or MetaCyc, so a group may be only a fragment of its pathway.

reaction | equation | compartment | EC | gene rule | PMID
3-hydroxyacyl-CoA dehydratase (3-hydroxyisobutyryl-CoA) (mitochondria) | H2O + 2-Methylprop-2-enoyl-CoA → (S)-3-Hydroxyisobutyryl-CoA | cytosol | 4.2.1.17 | - | -
2 Methylprop 2 enoyl CoA  2 Methylbut 2 enoyl CoA | H2O + Trans-2-Methylbut-2-enoyl-CoA ⇌ (S)-3-Hydroxy-2-methylbutyryl-CoA | cytosol | 4.2.1.17 | WP_073063873.1 or WP_073068463.1 | -
3 hydroxyacyl CoA dehydrogenase  2 Methylacetoacetyl CoA | NAD+ + (S)-3-Hydroxy-2-methylbutyryl-CoA ⇌ H+ + NADH + 2-Methyl-3-acetoacetyl-CoA | cytosol | 1.1.1.35 | - | -
2-Methylacetyl-CoA thiolase | CoA + 2-Methyl-3-acetoacetyl-CoA → Acetyl-CoA + Propanoyl-CoA | cytosol | 2.3.1.9 | WP_073067046.1 | -
2-oxoisovalerate dehydrogenase (acylating; 3-methyl-2-oxopentanoate) | (S)-3-Methyl-2-oxopentanoate + CoA + NAD+ → CO2 + NADH + 2-Methylbutanoyl-CoA | cytosol | 1.2.1.25 | - | -

Genes: WP_073063873.1, WP_073068463.1, WP_073067046.1